Cationic antimicrobial peptide (CAMP) resistance - Abyssicoccus albus
KEGG pathway sbac01503
Organism: Abyssicoccus albus (Prokaryotes > Bacteria > Bacilli > Abyssicoccus)
Genes are placed on KEGG's reference pathway by orthology. The organism may not use every step.
Class: Human Diseases > Drug resistance: antimicrobial

Cationic antimicrobial peptides (CAMPs) play an important role in host defense against microbial infection and are key components of the innate immune response. These are found among all classes of life ranging from prokaryotes to humans. In addition to the natural peptides, thousands of synthetic variants have been produced. CAMPs weaken the integrity of the bacterial inner and outer membranes and subsequently kill bacterial cells. On the other hand, bacteria have developed a number of mechanisms against CAMPs. These resistance mechanisms include decreased affinity to CAMPs by substitution of anionic cell surface constituents with cationic molecules; biosynthesis and crosslinking of cell envelope components; external trapping mechanisms that bind or neutralize the CAMPs by direct secretion of proteins, or the release of CAMPs binding molecules from the host cell surface; membrane efflux pumps; and production of peptidases.

## Genes
BVH56_03260: hypothetical protein [K01448; EC 3.5.1.28]
BVH56_07685: hypothetical protein [K04771; EC 3.4.21.107]
